Pentose phosphate pathway - Luteimicrobium xylanilyticum
KEGG pathway lxl00030
Organism: Luteimicrobium xylanilyticum (Prokaryotes > Bacteria > Actinomycetota > Luteimicrobium)
Projected from a reference pathway through KEGG orthologs, so not all of it need apply to this organism.
Class: Metabolism > Carbohydrate metabolism

The pentose phosphate pathway is a process of glucose turnover that produces NADPH as reducing equivalents and pentoses as essential parts of nucleotides. There are two different phases in the pathway. One is irreversible oxidative phase in which glucose-6P is converted to ribulose-5P by oxidative decarboxylation, and NADPH is generated. The other is reversible non-oxidative phase in which phosphorylated sugars are interconverted to generate xylulose-5P, ribulose-5P, and ribose-5P. Phosphoribosyl pyrophosphate (PRPP) formed from ribose-5P is an activated compound used in the biosynthesis of histidine and purine/pyrimidine nucleotides. This pathway map also shows the Entner-Doudoroff pathway where 6-P-gluconate is dehydrated and then cleaved into pyruvate and glyceraldehyde-3P.

Pentose phosphate pathway (Pentose phosphate cycle) (module M00004, complete in this genome)
1. beta-D-Glucose 6-phosphate => D-Glucono-1,5-lactone 6-phosphate. beta-D-Glucose 6-phosphate + NADP+ <=> D-Glucono-1,5-lactone 6-phosphate + NADPH + H+ (R02736, EC 1.1.1.363, 1.1.1.49). Catalysed by glucose-6-phosphate 1-dehydrogenase: g6pD (KDY119_01744). Alternatively: beta-D-Glucose 6-phosphate + NAD+ <=> D-Glucono-1,5-lactone 6-phosphate + NADH + H+ (R10907, EC 1.1.1.363). Catalysed by glucose-6-phosphate 1-dehydrogenase: g6pD.
2. D-Glucono-1,5-lactone 6-phosphate => 6-Phospho-D-gluconate. D-Glucono-1,5-lactone 6-phosphate + H2O <=> 6-Phospho-D-gluconate (R02035, EC 3.1.1.31). Catalysed by 6-phosphogluconolactonase: KDY119_01742.
3. 6-Phospho-D-gluconate => D-Ribulose 5-phosphate. 6-Phospho-D-gluconate + NADP+ <=> D-Ribulose 5-phosphate + CO2 + NADPH + H+ (R01528, EC 1.1.1.44). Catalysed by 6-phosphogluconate dehydrogenase: gntZ (KDY119_01946), KDY119_03779. Alternatively: 6-Phospho-D-gluconate + NAD+ <=> D-Ribulose 5-phosphate + CO2 + NADH + H+ (R10221, EC 1.1.1.343). Catalysed by 6-phosphogluconate dehydrogenase: gntZ, KDY119_03779.
4. D-Ribulose 5-phosphate <=> D-Xylulose 5-phosphate (R01529, EC 5.1.3.1). Catalysed by ribulose-phosphate 3-epimerase: KDY119_01837.
5. From the product of step 3: D-Ribulose 5-phosphate <=> D-Ribose 5-phosphate. D-Ribose 5-phosphate <=> D-Ribulose 5-phosphate (R01056, EC 5.3.1.6). Catalysed by ribose 5-phosphate isomerase B: rpiB (KDY119_01294).
6. D-Ribose 5-phosphate + D-Xylulose 5-phosphate <=> Sedoheptulose 7-phosphate + D-Glyceraldehyde 3-phosphate. Sedoheptulose 7-phosphate + D-Glyceraldehyde 3-phosphate <=> D-Ribose 5-phosphate + D-Xylulose 5-phosphate (R01641, EC 2.2.1.1). Catalysed by transketolase: tktA (KDY119_01746).
7. Sedoheptulose 7-phosphate + D-Glyceraldehyde 3-phosphate <=> D-Erythrose 4-phosphate + D-Fructose 6-phosphate (R08575, EC 2.2.1.2). Catalysed by transaldolase: talA (KDY119_01745).
8. D-Erythrose 4-phosphate + D-Xylulose 5-phosphate <=> D-Fructose 6-phosphate + D-Glyceraldehyde 3-phosphate. D-Fructose 6-phosphate + D-Glyceraldehyde 3-phosphate <=> D-Erythrose 4-phosphate + D-Xylulose 5-phosphate (R01067, EC 2.2.1.1). Catalysed by transketolase: tktA.
9. D-Fructose 6-phosphate <=> alpha-D-Glucose 6-phosphate. alpha-D-Glucose 6-phosphate <=> D-Fructose 6-phosphate (R13199, EC 5.3.1.9). Catalysed by glucose-6-phosphate isomerase: KDY119_03436.
10. alpha-D-Glucose 6-phosphate <=> beta-D-Glucose 6-phosphate (R02739, EC 5.3.1.9). Catalysed by glucose-6-phosphate isomerase: KDY119_03436.

Formaldehyde assimilation, ribulose monophosphate pathway (module M00345, partly present)
1. D-Ribulose 5-phosphate + Formaldehyde <=> D-arabino-Hex-3-ulose 6-phosphate. Reaction R05338. No gene is listed for this step.
2. D-arabino-Hex-3-ulose 6-phosphate <=> D-Fructose 6-phosphate. Reaction R05339. No gene is listed for this step.
3. D-Fructose 6-phosphate => D-Fructose 1,6-bisphosphate. ATP + D-Fructose 6-phosphate <=> ADP + D-Fructose 1,6-bisphosphate (R00756, EC 2.7.1.11). Catalysed by ATP-dependent phosphofructokinase / diphosphate-dependent phosphofructokinase: KDY119_01717.
4. D-Fructose 1,6-bisphosphate <=> D-Glyceraldehyde 3-phosphate. D-Fructose 1,6-bisphosphate <=> Glycerone phosphate + D-Glyceraldehyde 3-phosphate (R01068, EC 4.1.2.13). Catalysed by fructose-bisphosphate aldolase, class II: KDY119_03242, fbaA (KDY119_02307).

Further reactions
  2-Dehydro-3-deoxy-6-phospho-D-gluconate <=> D-Glyceraldehyde 3-phosphate + Pyruvate (R05605, EC 4.1.2.14). Catalysed by 2-dehydro-3-deoxyphosphogluconate aldolase / (4S)-4-hydroxy-2-oxoglutarate aldolase: KDY119_01036.
  D-Ribose 5-phosphate <=> 5-Phospho-alpha-D-ribose 1-diphosphate. ATP + D-Ribose 5-phosphate <=> AMP + 5-Phospho-alpha-D-ribose 1-diphosphate (R01049, EC 2.7.6.1). Catalysed by ribose-phosphate pyrophosphokinase: prpS (KDY119_00113), KDY119_02819.
  2-Dehydro-3-deoxy-D-gluconate => 2-Dehydro-3-deoxy-6-phospho-D-gluconate. ATP + 2-Dehydro-3-deoxy-D-gluconate <=> ADP + 2-Dehydro-3-deoxy-6-phospho-D-gluconate (R01541, EC 2.7.1.45). Catalysed by 2-dehydro-3-deoxygluconokinase: kdgK (KDY119_01037).
  D-Xylulose 5-phosphate => D-Glyceraldehyde 3-phosphate. D-Xylulose 5-phosphate + Orthophosphate <=> Acetyl phosphate + D-Glyceraldehyde 3-phosphate + H2O (R01621, EC 4.1.2.9). Catalysed by xylulose-5-phosphate/fructose-6-phosphate phosphoketolase: KDY119_00889.
  D-Fructose 6-phosphate <=> D-Fructose 1,6-bisphosphate. Diphosphate + D-Fructose 6-phosphate <=> Orthophosphate + D-Fructose 1,6-bisphosphate (R00764, EC 2.7.1.90). Catalysed by diphosphate-dependent phosphofructokinase: KDY119_02083; ATP-dependent phosphofructokinase / diphosphate-dependent phosphofructokinase: KDY119_01717.
  alpha-D-Glucose 6-phosphate <=> beta-D-Fructose 6-phosphate (R02740, EC 5.3.1.9). Catalysed by glucose-6-phosphate isomerase: KDY119_03436.
  D-Gluconic acid => 6-Phospho-D-gluconate. ATP + D-Gluconic acid <=> ADP + 6-Phospho-D-gluconate (R01737, EC 2.7.1.12). Catalysed by gluconokinase: gntK (KDY119_01632).
  alpha-D-Ribose 1-phosphate <=> D-Ribose 5-phosphate (R01057, EC 5.4.2.2). Catalysed by phosphoglucomutase: KDY119_00211.
  2-Deoxy-D-ribose 5-phosphate <=> D-Glyceraldehyde 3-phosphate. 2-Deoxy-D-ribose 5-phosphate <=> D-Glyceraldehyde 3-phosphate + Acetaldehyde (R01066, EC 4.1.2.4). Catalysed by deoxyribose-phosphate aldolase: deoC (KDY119_01149).

Modules complete in this genome
  Glucuronate degradation, glucuronate => pyruvate + glyceraldehyde-3P (M00061)
  Pentose phosphate pathway (Pentose phosphate cycle) (M00004)
  PRPP biosynthesis, ribose-5P => PRPP (M00005)
  Pentose phosphate pathway, oxidative phase, glucose-6P => ribulose-5P (M00006)
  Pentose phosphate pathway, non-oxidative phase, fructose-6P => ribose-5P (M00007)
